UMP biosynthesis via salvage pathway in Guptibacillus hwajinpoensis

Class: Pyrimidine metabolism. Proteins placed by automatic annotation (unreviewed entries).

Sub-pathway: UMP from uracil
Step 1 of 1: uracil phosphoribosyltransferase (EC 2.4.2.9). Genes: upp (AB986_11850, A0A0J6CU00)
  UMP + diphosphate = 5-phospho-alpha-D-ribose 1-diphosphate + uracil [RHEA:13017]

Sub-pathway: UMP from uridine
Step 1 of 1: uridine/cytidine kinase (EC 2.7.1.48). Genes: udk (AB986_17175, A0A0J6CWS4)
  uridine + ATP = UMP + ADP + H(+) [RHEA:16825]
  cytidine + ATP = CMP + ADP + H(+) [RHEA:24674]
